Organism: Luteimonas aestuarii. Proteins placed by automatic annotation (unreviewed entries).

Sub-pathway: N-formimidoyl-L-glutamate from L-histidine
Step 2 of 3: urocanate hydratase (EC 4.2.1.49). Genes: hutU (E2F46_07830, A0A4R5TVE3)
  4-imidazolone-5-propanoate = trans-urocanate + H2O [RHEA:13101]
Step 3 of 3: imidazolonepropionase (EC 3.5.2.7). Genes: hutI (E2F46_07885, A0A4R5TVN2)
  4-imidazolone-5-propanoate + H2O = N-formimidoyl-L-glutamate [RHEA:23660]

Pathway: L-histidine degradation into L-glutamate (amino-acid degradation) in Luteimonas aestuarii.
